Clusters of the STRING functional association network
Organism: Oryza barthii

KH domain-containing BBP-like, and Nervous system development: A0A0D3EVI0, A0A0D3EX55, A0A0D3F2M4, A0A0D3F9V5, A0A0D3G7R0, A0A0D3G917, A0A0D3GK50, A0A0D3GM29, A0A0D3GNT3, A0A0D3GVN7
STAR protein, homodimerisation region, and Nervous system development: A0A0D3EVI0, A0A0D3G7R0, A0A0D3GK50, A0A0D3GM29, A0A0D3GNT3
SPOC domain, and Regulation of seed growth: A0A0D3FLG9, A0A0D3FYV7, A0A0D3H3Q8, A0A0D3H4W7, A0A0D3H8Y0
Mixed, incl. Ras GTPase-activating protein-binding protein, and CPSF6/7 family: A0A0D3F094, A0A0D3F5E3, A0A0D3FE02, A0A0D3FEW9, A0A0D3FJW0, A0A0D3FRM4, A0A0D3FUU9, A0A0D3FXU6, A0A0D3G647, A0A0D3GT85, A0A0D3GUK7, A0A0D3H1L7, A0A0D3H279, A0A0D3H821, A0A0D3H9H9, A0A0D3HP21
Ras GTPase-activating protein-binding protein, and CPSF6/7 family: A0A0D3F094, A0A0D3F5E3, A0A0D3FEW9, A0A0D3FUU9, A0A0D3FXU6, A0A0D3G647, A0A0D3GT85, A0A0D3GUK7, A0A0D3H1L7, A0A0D3H821, A0A0D3H9H9
Ras GTPase-activating protein-binding protein, and Ubiquitin carboxyl-terminal hydrolase: A0A0D3F5E3, A0A0D3FEW9, A0A0D3FXU6, A0A0D3GT85, A0A0D3GUK7
Mixed, incl. Processing of Intronless Pre-mRNAs, and Telomere maintenance in response to DNA damage: A0A0D3ENI3, A0A0D3EQD0, A0A0D3ERL6, A0A0D3ESU1, A0A0D3EUT7, A0A0D3EX16, A0A0D3EYP9, A0A0D3F2H1, A0A0D3F2L7, A0A0D3F2P7, A0A0D3F641, A0A0D3F6R0, A0A0D3FDP8, A0A0D3FEU5, A0A0D3FG85, A0A0D3FHM1, A0A0D3FHQ0, A0A0D3FI50, A0A0D3FKM2, A0A0D3FNG6, A0A0D3FP83, A0A0D3FQX8, A0A0D3FRH1, A0A0D3FTF1, A0A0D3FVE4, A0A0D3FWI1, A0A0D3FZH9, A0A0D3GAD1, A0A0D3GCC0, A0A0D3GEB4, A0A0D3GEV8, A0A0D3GFY4, A0A0D3GHU7, A0A0D3GJW1, A0A0D3GKD1, A0A0D3GT03, A0A0D3GU91, A0A0D3GV78, A0A0D3GVB7, A0A0D3GVK3, A0A0D3GX21, A0A0D3GZZ4, A0A0D3H7A8, A0A0D3HA57, A0A0D3HA85, A0A0D3HDY2, A0A0D3HIV0, A0A0D3HIV1, A0A0D3HRT0, A0A0D3HRU9, A0A0D3HRY1, A0A0D3HRY5, A0A0D3HUI4, A0A0D3HVX4
Processing of Intronless Pre-mRNAs, and Telomere maintenance in response to DNA damage: A0A0D3ENI3, A0A0D3EQD0, A0A0D3ERL6, A0A0D3ESU1, A0A0D3EUT7, A0A0D3EX16, A0A0D3EYP9, A0A0D3F2H1, A0A0D3F2L7, A0A0D3F2P7, A0A0D3F641, A0A0D3FG85, A0A0D3FHM1, A0A0D3FHQ0, A0A0D3FI50, A0A0D3FKM2, A0A0D3FNG6, A0A0D3FP83, A0A0D3FRH1, A0A0D3FTF1, A0A0D3FVE4, A0A0D3FZH9, A0A0D3GAD1, A0A0D3GCC0, A0A0D3GEB4, A0A0D3GEV8, A0A0D3GFY4, A0A0D3GHU7, A0A0D3GJW1, A0A0D3GKD1, A0A0D3GT03, A0A0D3GU91, A0A0D3GV78, A0A0D3GVB7, A0A0D3GVK3, A0A0D3GX21, A0A0D3GZZ4, A0A0D3H7A8, A0A0D3HA57, A0A0D3HA85, A0A0D3HDY2, A0A0D3HIV1, A0A0D3HRU9, A0A0D3HUI4, A0A0D3HVX4
Processing of Intronless Pre-mRNAs, and DNA repair metallo-beta-lactamase: A0A0D3ENI3, A0A0D3EQD0, A0A0D3ESU1, A0A0D3EUT7, A0A0D3EYP9, A0A0D3F2H1, A0A0D3F2L7, A0A0D3F2P7, A0A0D3F641, A0A0D3FG85, A0A0D3FHM1, A0A0D3FHQ0, A0A0D3FI50, A0A0D3FNG6, A0A0D3FP83, A0A0D3FRH1, A0A0D3FTF1, A0A0D3FVE4, A0A0D3FZH9, A0A0D3GAD1, A0A0D3GCC0, A0A0D3GEB4, A0A0D3GEV8, A0A0D3GFY4, A0A0D3GHU7, A0A0D3GJW1, A0A0D3GKD1, A0A0D3GT03, A0A0D3GV78, A0A0D3GVB7, A0A0D3GX21, A0A0D3GZZ4, A0A0D3H7A8, A0A0D3HA57, A0A0D3HA85, A0A0D3HDY2, A0A0D3HIV1, A0A0D3HRU9, A0A0D3HUI4, A0A0D3HVX4
Processing of Intronless Pre-mRNAs, and COMPASS component Swd2/WDR82: A0A0D3ENI3, A0A0D3EQD0, A0A0D3ESU1, A0A0D3EYP9, A0A0D3F2H1, A0A0D3F641, A0A0D3FG85, A0A0D3FHM1, A0A0D3FHQ0, A0A0D3FI50, A0A0D3FNG6, A0A0D3FP83, A0A0D3FRH1, A0A0D3FTF1, A0A0D3FZH9, A0A0D3GAD1, A0A0D3GCC0, A0A0D3GEB4, A0A0D3GEV8, A0A0D3GFY4, A0A0D3GHU7, A0A0D3GJW1, A0A0D3GKD1, A0A0D3GT03, A0A0D3GV78, A0A0D3GVB7, A0A0D3GX21, A0A0D3GZZ4, A0A0D3HA57, A0A0D3HA85, A0A0D3HDY2, A0A0D3HIV1, A0A0D3HRU9, A0A0D3HUI4, A0A0D3HVX4
Mixed, incl. Plant myosin class VIII, motor domain, and Sodium ion import across plasma membrane: A0A0D3FI33, A0A0D3FMK2, A0A0D3FYD0, A0A0D3G2X3, A0A0D3G378, A0A0D3HEZ2, A0A0D3HK62
Mixed, incl. mRNA cleavage and polyadenylation specificity factor complex, and COMPASS component Swd2/WDR82: A0A0D3EQD0, A0A0D3ESU1, A0A0D3EYP9, A0A0D3FHM1, A0A0D3FI50, A0A0D3FRH1, A0A0D3FTF1, A0A0D3GAD1, A0A0D3GCC0, A0A0D3GJW1, A0A0D3GT03, A0A0D3HA85, A0A0D3HDY2, A0A0D3HRU9, A0A0D3HUI4
mRNA cleavage and polyadenylation specificity factor complex, and Fip1 motif: A0A0D3ESU1, A0A0D3EYP9, A0A0D3FHM1, A0A0D3FRH1, A0A0D3FTF1, A0A0D3GAD1, A0A0D3GJW1, A0A0D3HA85, A0A0D3HDY2, A0A0D3HRU9
mRNA cleavage and polyadenylation specificity factor complex, and COMPASS component Swd2/WDR82: A0A0D3EYP9, A0A0D3GAD1, A0A0D3GJW1, A0A0D3HA85, A0A0D3HRU9
Mixed, incl. TPX2 central domain, and COMPASS component Swd2/WDR82: A0A0D3EQD0, A0A0D3FI50, A0A0D3GCC0, A0A0D3GT03, A0A0D3HUI4
Processing of Intronless Pre-mRNAs, and Nucleotide hydrolase: A0A0D3F2H1, A0A0D3F641, A0A0D3FG85, A0A0D3FNG6, A0A0D3FP83, A0A0D3GEB4, A0A0D3GEV8, A0A0D3GKD1, A0A0D3GVB7, A0A0D3GX21, A0A0D3GZZ4, A0A0D3HA57, A0A0D3HIV1, A0A0D3HVX4
Mixed, incl. Protein PCF11-like, and Symplekin C-terminal: A0A0D3F2H1, A0A0D3F641, A0A0D3FG85, A0A0D3GEV8, A0A0D3GVB7, A0A0D3GX21, A0A0D3HA57
Antisense RNA metabolic process, and Cleavage stimulation factor subunit 2, hinge domain: A0A0D3FP83, A0A0D3GEB4, A0A0D3GKD1, A0A0D3HIV1, A0A0D3HVX4
Mixed, incl. Catabolite repression, and Negative regulation of meiotic nuclear division: A0A0D3FDP8, A0A0D3FEU5, A0A0D3FWI1, A0A0D3HIV0, A0A0D3HRT0, A0A0D3HRY5
Nuclear Envelope Breakdown, and Ran-binding domain: GATC, A0A0D3EKS4, A0A0D3EP21, A0A0D3ERB8, A0A0D3ERM1, A0A0D3ETX9, A0A0D3EWF9, A0A0D3EZP9, A0A0D3F0D6, A0A0D3F0K0, A0A0D3F249, A0A0D3F266, A0A0D3F2S4, A0A0D3F753, A0A0D3FAB9, A0A0D3FE13, A0A0D3FEF3, A0A0D3FH85, A0A0D3FIG4, A0A0D3FLH3, A0A0D3FM66, A0A0D3FPZ3, A0A0D3FQZ1, A0A0D3FR06, A0A0D3FUJ1, A0A0D3FZY9, A0A0D3G6E2, A0A0D3G6E7, A0A0D3G9V6, A0A0D3GAD0, A0A0D3GEW4, A0A0D3GFR8, A0A0D3GFT1, A0A0D3GKP2, A0A0D3GNF7, A0A0D3GPT2, A0A0D3GPV5, A0A0D3GQU1, A0A0D3GQV8, A0A0D3GSP3, A0A0D3GWW8, A0A0D3H3G7, A0A0D3H3G8, A0A0D3H7L6, A0A0D3H9F4, A0A0D3HA51, A0A0D3HB87, A0A0D3HB91, A0A0D3HD84, A0A0D3HDF8, A0A0D3HHT2, A0A0D3HPD4, A0A0D3HQW8, A0A0D3HQX5, A0A0D3HRT7, A0A0D3HU83
Nuclear Envelope Breakdown, and Ran-binding domain: GATC, A0A0D3EKS4, A0A0D3EP21, A0A0D3ERB8, A0A0D3ERM1, A0A0D3ETX9, A0A0D3EWF9, A0A0D3EZP9, A0A0D3F0D6, A0A0D3F0K0, A0A0D3F249, A0A0D3F266, A0A0D3F2S4, A0A0D3FAB9, A0A0D3FEF3, A0A0D3FH85, A0A0D3FIG4, A0A0D3FLH3, A0A0D3FM66, A0A0D3FPZ3, A0A0D3FQZ1, A0A0D3FR06, A0A0D3FZY9, A0A0D3G6E2, A0A0D3G6E7, A0A0D3G9V6, A0A0D3GAD0, A0A0D3GEW4, A0A0D3GFR8, A0A0D3GFT1, A0A0D3GKP2, A0A0D3GPT2, A0A0D3GQU1, A0A0D3GQV8, A0A0D3GSP3, A0A0D3GWW8, A0A0D3H3G7, A0A0D3H3G8, A0A0D3H7L6, A0A0D3H9F4, A0A0D3HA51, A0A0D3HB87, A0A0D3HB91, A0A0D3HD84, A0A0D3HDF8, A0A0D3HHT2, A0A0D3HPD4, A0A0D3HQW8, A0A0D3HQX5, A0A0D3HRT7, A0A0D3HU83
Nuclear Envelope Breakdown, and Ran-binding domain: GATC, A0A0D3EKS4, A0A0D3EP21, A0A0D3ERB8, A0A0D3ERM1, A0A0D3ETX9, A0A0D3EWF9, A0A0D3EZP9, A0A0D3F0D6, A0A0D3F0K0, A0A0D3F249, A0A0D3F266, A0A0D3F2S4, A0A0D3FAB9, A0A0D3FEF3, A0A0D3FH85, A0A0D3FIG4, A0A0D3FLH3, A0A0D3FM66, A0A0D3FPZ3, A0A0D3FQZ1, A0A0D3FR06, A0A0D3FZY9, A0A0D3G6E2, A0A0D3G6E7, A0A0D3G9V6, A0A0D3GAD0, A0A0D3GEW4, A0A0D3GFR8, A0A0D3GPT2, A0A0D3GQV8, A0A0D3GSP3, A0A0D3GWW8, A0A0D3H3G8, A0A0D3H7L6, A0A0D3H9F4, A0A0D3HA51, A0A0D3HB87, A0A0D3HB91, A0A0D3HD84, A0A0D3HHT2, A0A0D3HPD4, A0A0D3HQW8, A0A0D3HQX5, A0A0D3HRT7, A0A0D3HU83
Nuclear pore: GATC, A0A0D3EKS4, A0A0D3EP21, A0A0D3ERB8, A0A0D3ERM1, A0A0D3ETX9, A0A0D3EWF9, A0A0D3F0D6, A0A0D3F0K0, A0A0D3F249, A0A0D3F2S4, A0A0D3FAB9, A0A0D3FEF3, A0A0D3FH85, A0A0D3FIG4, A0A0D3FM66, A0A0D3FPZ3, A0A0D3FQZ1, A0A0D3FR06, A0A0D3FZY9, A0A0D3G6E2, A0A0D3G6E7, A0A0D3G9V6, A0A0D3GAD0, A0A0D3GFR8, A0A0D3GPT2, A0A0D3GQV8, A0A0D3GSP3, A0A0D3GWW8, A0A0D3H3G8, A0A0D3H7L6, A0A0D3H9F4, A0A0D3HA51, A0A0D3HB87, A0A0D3HD84, A0A0D3HHT2, A0A0D3HPD4, A0A0D3HQW8, A0A0D3HQX5, A0A0D3HRT7, A0A0D3HU83
Nuclear pore: GATC, A0A0D3EKS4, A0A0D3EP21, A0A0D3ERB8, A0A0D3ERM1, A0A0D3ETX9, A0A0D3EWF9, A0A0D3F0D6, A0A0D3F0K0, A0A0D3F249, A0A0D3F2S4, A0A0D3FEF3, A0A0D3FH85, A0A0D3FIG4, A0A0D3FM66, A0A0D3FPZ3, A0A0D3FQZ1, A0A0D3FR06, A0A0D3FZY9, A0A0D3G6E7, A0A0D3G9V6, A0A0D3GFR8, A0A0D3GPT2, A0A0D3GQV8, A0A0D3GWW8, A0A0D3H7L6, A0A0D3H9F4, A0A0D3HA51, A0A0D3HB87, A0A0D3HD84, A0A0D3HHT2, A0A0D3HPD4, A0A0D3HQW8, A0A0D3HQX5, A0A0D3HRT7, A0A0D3HU83
Mixed, incl. BAG family molecular chaperone regulator 5/6/7/8, and Protein NLP: A0A0D3EM18, A0A0D3FXG4, A0A0D3G967, A0A0D3G9P3, A0A0D3GEQ9, A0A0D3GUZ4, A0A0D3GW05
Nuclear pore: GATC, A0A0D3EKS4, A0A0D3EP21, A0A0D3ERB8, A0A0D3ERM1, A0A0D3ETX9, A0A0D3EWF9, A0A0D3F0D6, A0A0D3F0K0, A0A0D3F249, A0A0D3FEF3, A0A0D3FH85, A0A0D3FIG4, A0A0D3FM66, A0A0D3FPZ3, A0A0D3FQZ1, A0A0D3FZY9, A0A0D3G9V6, A0A0D3GFR8, A0A0D3GPT2, A0A0D3GQV8, A0A0D3GWW8, A0A0D3H7L6, A0A0D3H9F4, A0A0D3HA51, A0A0D3HB87, A0A0D3HD84, A0A0D3HHT2, A0A0D3HPD4, A0A0D3HQW8, A0A0D3HRT7
Structural constituent of nuclear pore, and Sec13/Seh1 family: GATC, A0A0D3EKS4, A0A0D3EP21, A0A0D3ERB8, A0A0D3ERM1, A0A0D3ETX9, A0A0D3EWF9, A0A0D3F0D6, A0A0D3F0K0, A0A0D3F249, A0A0D3FEF3, A0A0D3FIG4, A0A0D3FM66, A0A0D3FQZ1, A0A0D3FZY9, A0A0D3G9V6, A0A0D3GFR8, A0A0D3GPT2, A0A0D3GWW8, A0A0D3H7L6, A0A0D3H9F4, A0A0D3HA51, A0A0D3HB87, A0A0D3HD84, A0A0D3HPD4, A0A0D3HRT7
Structural constituent of nuclear pore, and Sec13/Seh1 family: GATC, A0A0D3EKS4, A0A0D3ERB8, A0A0D3ETX9, A0A0D3EWF9, A0A0D3F0D6, A0A0D3F0K0, A0A0D3F249, A0A0D3FEF3, A0A0D3FIG4, A0A0D3FQZ1, A0A0D3FZY9, A0A0D3G9V6, A0A0D3GFR8, A0A0D3GPT2, A0A0D3H7L6, A0A0D3H9F4, A0A0D3HA51, A0A0D3HB87, A0A0D3HD84, A0A0D3HPD4
Structural constituent of nuclear pore, and Regulation of TOR signaling: A0A0D3ERB8, A0A0D3ETX9, A0A0D3EWF9, A0A0D3F249, A0A0D3FIG4, A0A0D3FZY9, A0A0D3GFR8, A0A0D3GPT2, A0A0D3H9F4, A0A0D3HA51, A0A0D3HB87, A0A0D3HPD4
Mixed, incl. Nuclear pore inner ring, and Nucleoporin Nup186/Nup192/Nup205: A0A0D3F249, A0A0D3FIG4, A0A0D3FZY9, A0A0D3GFR8, A0A0D3H9F4, A0A0D3HB87
Nuclear pore outer ring, and Protein localization to nuclear envelope: A0A0D3ERB8, A0A0D3ETX9, A0A0D3EWF9, A0A0D3GPT2, A0A0D3HPD4
Mixed, incl. PHL domain, and Nucleoporin p58/p45/NUP49: GATC, A0A0D3F0K0, A0A0D3FQZ1, A0A0D3H7L6, A0A0D3HD84
Nuclear import signal receptor activity, and Ran GTPase: A0A0D3EIJ9, A0A0D3EJU1, A0A0D3ELH7, A0A0D3ENF2, A0A0D3ER48, A0A0D3FH99, A0A0D3G3F2, A0A0D3G6G8, A0A0D3G7J8, A0A0D3GIE1, A0A0D3GSP8, A0A0D3GTG0, A0A0D3GV77, A0A0D3H1D3, A0A0D3HVV1
Mixed, incl. Interferon alpha/beta signaling, and Ran GTPase: A0A0D3EIJ9, A0A0D3EJU1, A0A0D3ER48, A0A0D3FH99, A0A0D3G6G8, A0A0D3G7J8, A0A0D3GIE1, A0A0D3GTG0, A0A0D3H1D3, A0A0D3HVV1
Interferon alpha/beta signaling, and Importin subunit alpha: A0A0D3EIJ9, A0A0D3EJU1, A0A0D3FH99, A0A0D3G6G8, A0A0D3HVV1
Ran GTPase, and tRNA export from nucleus: A0A0D3ER48, A0A0D3G7J8, A0A0D3GIE1, A0A0D3GTG0, A0A0D3H1D3
Mixed, incl. Protein DMP, and Focal adhesion: A0A0D3EK13, A0A0D3ENT8, A0A0D3EP39, A0A0D3EYV7, A0A0D3F2J2, A0A0D3FD93, A0A0D3FQG3, A0A0D3FS07, A0A0D3G5C5, A0A0D3GHQ1, A0A0D3GHR6, A0A0D3GVU1, A0A0D3HAU3, A0A0D3HPE0, A0A0D3HV85
Mixed, incl. Focal adhesion, and Chaperonin-like RbcX: A0A0D3EK13, A0A0D3ENT8, A0A0D3FQG3, A0A0D3G5C5, A0A0D3GHR6, A0A0D3GVU1, A0A0D3HPE0, A0A0D3HV85
PPIC-type PPIASE domain, and Single-strand binding protein family: A0A0D3FS14, A0A0D3G1A7, A0A0D3G9M1, A0A0D3GMX9, A0A0D3H6T2, A0A0D3HAB2
Mixed, incl. Processing and activation of SUMO, and SUMO transferase activity: A0A0D3EKF3, A0A0D3ELG1, A0A0D3EM62, A0A0D3ENK9, A0A0D3ENV7, A0A0D3ER23, A0A0D3ETL9, A0A0D3ETT1, A0A0D3EWB9, A0A0D3EWK7, A0A0D3EXW7, A0A0D3EXW8, A0A0D3F132, A0A0D3F557, A0A0D3F558, A0A0D3F5Q0, A0A0D3F5Q2, A0A0D3F9B3, A0A0D3FD60, A0A0D3FIC8, A0A0D3FID0, A0A0D3FJQ1, A0A0D3FKM5, A0A0D3FLH2, A0A0D3FNB3, A0A0D3FQJ6, A0A0D3FST0, A0A0D3FZB4, A0A0D3G2R1, A0A0D3G452, A0A0D3G4E0, A0A0D3G517, A0A0D3GA58, A0A0D3GBV8, A0A0D3GD71, A0A0D3GGU5, A0A0D3GJ29, A0A0D3GL94, A0A0D3GPB2, A0A0D3GPP7, A0A0D3GQ69, A0A0D3GQD7, A0A0D3GRW3, A0A0D3GSX8, A0A0D3GWG5, A0A0D3GYP1, A0A0D3GYP2, A0A0D3GZ84, A0A0D3GZP7, A0A0D3H1U2, A0A0D3H333, A0A0D3HBA7, A0A0D3HBM3, A0A0D3HEN4, A0A0D3HG13, A0A0D3HJK7, A0A0D3HKI9, A0A0D3HM32, A0A0D3HS60, A0A0D3HWK2
